Organism: Eucalyptus grandis
Source: MapMan bin assignment (PLAZA 5.0)

Genes assigned to this bin (1):
- LOC104449007 (ornithine carbamoyltransferase, chloroplastic)

MapMan bin: Amino acid metabolism > biosynthesis > glutamate family > glutamate-derived amino acids > arginine > ornithine carbamoyltransferase
Identifier: 4.1.1.1.2.2
Parent bin: Amino acid metabolism > biosynthesis > glutamate family > glutamate-derived amino acids > arginine
